Flp/Tad pili in Selenomonas ruminantium sub lactilytica TAM6421

Genome GCF_000284095.1 (Negativicutes); 8 of 12 orthologous groups present.

- CpaB, Flp/Tad pilus assembly protein CpaB/RcpC (COG3745): SELR_RS00110 (WP_014423176.1, 316 aa), SELR_RS09500 (WP_014425007.1, 319 aa)
- CpaC, Flp/Tad pilus assembly secretin CpaC/RcpA (COG4964): SELR_RS00115 (WP_014423177.1, 515 aa), SELR_RS09495 (WP_014425006.1, 517 aa)
- CpaE, Flp/Tad pilus assembly ATPase CpaE/TadZ, contains N-terminal REC/TadZ_N domain (COG4963): SELR_RS00120 (WP_014423178.1, 284 aa), SELR_RS00125 (WP_014423179.1, 368 aa), SELR_RS09485 (WP_014425004.1, 376 aa), SELR_RS09490 (WP_014425005.1, 277 aa)
- CpaF, Flp/Tad pilus assembly ATPase CpaF/TadA (COG4962): SELR_RS00145 (WP_231848155.1, 439 aa), SELR_RS06595 (WP_014424438.1, 315 aa), SELR_RS09465 (WP_014425000.1, 464 aa), SELR_RS16715 (WP_014431242.1, 206 aa)
- TadB, Flp/Tad pilus assembly platform protein TadB (COG4965): SELR_RS00130 (WP_014423180.1, 320 aa), SELR_RS09480 (WP_014425003.1, 326 aa)
- TadC, Flp/Tad pilus assembly platform protein TadC (COG2064): SELR_RS00150 (WP_014423184.1, 325 aa), SELR_RS09460 (WP_014424999.1, 317 aa)
- TadD, Flp/Tad pilus assembly pilotin TadD, contains TPR repeats (COG5010): SELR_RS13095 (WP_014425694.1, 418 aa)
- TadE, Flp/Tad pilus assembly protein TadE/TadG (TadG includes C-terminal von Willebrand factor A (vWFA) domain) (COG4961): SELR_RS00140 (WP_014423182.1, 149 aa), SELR_RS09440 (WP_014424995.1, 416 aa)
Not found in this genome: CpaA (COG4960), Flp (COG3847), RcpB (COG6008), TadF (COG6007)
